Clusters of the STRING functional association network
Organism: Bermanella marisrubri

Mixed, incl. Amine oxidase, and Antibiotic biosynthetic process: EAT11422.1 (Hypothetical membrane protein); EAT11332.1 (Hypothetical protein); EAT11333.1 (Amine oxidase, flavin-containing); EAT11334.1 (Hypothetical protein); EAT11335.1 (COG2230 Cyclopropane fatty acid synthase and related methyltransferase); EAT11337.1 (Oxidoreductase, short-chain dehydrogenase/reductase family protein)
Exoribonuclease activity, and Helicase-associated domain: HrpA (COG1643 HrpA-like helicases); EAT13501.1 (Hypothetical protein); Rnd (COG0349 Ribonuclease D); EAT12016.1 (COG0557 Exoribonuclease R); rph (Ribonuclease PH); rnr (Ribonuclease R)
Cryptochrome/DNA photolyase, FAD-binding domain-like superfamily, and Response to host: EAT12124.1 (Putative adhesion lipoprotein); EAT11358.1 (COG3046 Uncharacterized protein related to deoxyribodipyrimidine photo); EAT11360.1 (COG0415 Deoxyribodipyrimidine photolyase); EAT11361.1 (COG0415 Deoxyribodipyrimidine photolyase); EAT12692.1 (Hypothetical protein)
Oxidoreductase activity, acting on paired donors, with oxidation of a pair of donors resulting in the reduction of molecular oxygen to two molecules of water, and Oxidoreductase FAD-binding domain: EAT11935.1 (COG0840 Methyl-accepting chemotaxis protein); EAT11936.1 (COG0426 Uncharacterized flavoproteins); EAT11937.1 (Putative Oxidoreductase); EAT11938.1 (COG3239 Fatty acid desaturase); EAT11993.1 (COG1398 Fatty-acid desaturase); EAT11331.1 (COG1398 Fatty-acid desaturase)
Mixed, incl. Lipid-binding, and Oxidoreductase activity, acting on paired donors, with incorporation or reduction of molecular oxygen, NAD(P)H as one donor, and incorporation of one atom of oxygen: EAT11656.1 (Lipoprotein Blc); EAT11657.1 (Hypothetical protein); EAT11658.1 (Alkylphosphonate utilization operon protein PhnA); EAT11661.1 (Hypothetical protein); EAT12485.1 (Hypothetical 317 kDa protein-putative nucleoside-diphosphate sugar epi)
Mixed, incl. Potassium ion transport, and Proton-conducting membrane transporter: EAT13216.1 (Potassium-efflux system protein); EAT11441.1 (Hypothetical protein); EAT11442.1 (Hypothetical protein); EAT11443.1 (Hypothetical protein); EAT11444.1 (COG1252 NADH dehydrogenase, FAD-containing subunit); EAT11129.1 (Beta-lactamase related protein); EAT11130.1 (Hypothetical protein); EAT11160.1 (COG1009 NADH:ubiquinone oxidoreductase subunit 5 (chain L)/Multisubuni); EAT11161.1 (Hypothetical protein); EAT11162.1 (COG0651 Formate hydrogenlyase subunit 3/Multisubunit Na+/H+ antiporter); EAT11163.1 (COG1863 Multisubunit Na+/H+ antiporter, MnhE subunit); EAT11164.1 (Putative pH adaptation potassium efflux system protein F); EAT11165.1 (Hypothetical protein); EAT10698.1 (COG0168 Trk-type K+ transport systems, membrane components); TrkA (COG0569 K+ transport systems, NAD-binding component); EAT13842.1 (COG3528 Uncharacterized protein conserved in bacteria); EAT11363.1 (Putative NAD(P)H oxidoreductase); EAT11364.1 (Glutathione-regulated potassium-efflux system protein KefC); EAT12662.1 (Possible transcriptional activator of LysR family protein); EAT12663.1 (COG1009 NADH:ubiquinone oxidoreductase subunit 5 (chain L)/Multisubuni); EAT12664.1 (COG3002 Uncharacterized protein conserved in bacteria); EAT12666.1 (Hypothetical protein); EAT11862.1 (COG0659 Sulfate permease and related transporters (MFS superfamily)); EAT11863.1 (COG0589 Universal stress protein UspA and related nucleotide-binding p); lgt (Prolipoprotein diacylglyceryl transferase); EAT11041.1 (COG0730 Predicted permeases); EAT11042.1 (Hypothetical protein); EAT11043.1 (COG2989 Uncharacterized protein conserved in bacteria); EAT11044.1 (COG3108 Uncharacterized protein conserved in bacteria)
Mixed, incl. Potassium ion transport, and Proton-conducting membrane transporter: EAT13216.1 (Potassium-efflux system protein); EAT11441.1 (Hypothetical protein); EAT11442.1 (Hypothetical protein); EAT11443.1 (Hypothetical protein); EAT11444.1 (COG1252 NADH dehydrogenase, FAD-containing subunit); EAT11160.1 (COG1009 NADH:ubiquinone oxidoreductase subunit 5 (chain L)/Multisubuni); EAT11161.1 (Hypothetical protein); EAT11162.1 (COG0651 Formate hydrogenlyase subunit 3/Multisubunit Na+/H+ antiporter); EAT11163.1 (COG1863 Multisubunit Na+/H+ antiporter, MnhE subunit); EAT11164.1 (Putative pH adaptation potassium efflux system protein F); EAT11165.1 (Hypothetical protein); EAT10698.1 (COG0168 Trk-type K+ transport systems, membrane components); TrkA (COG0569 K+ transport systems, NAD-binding component); EAT13842.1 (COG3528 Uncharacterized protein conserved in bacteria); EAT11363.1 (Putative NAD(P)H oxidoreductase); EAT11364.1 (Glutathione-regulated potassium-efflux system protein KefC); EAT12662.1 (Possible transcriptional activator of LysR family protein); EAT12663.1 (COG1009 NADH:ubiquinone oxidoreductase subunit 5 (chain L)/Multisubuni); EAT12664.1 (COG3002 Uncharacterized protein conserved in bacteria); EAT12666.1 (Hypothetical protein); EAT11862.1 (COG0659 Sulfate permease and related transporters (MFS superfamily)); EAT11863.1 (COG0589 Universal stress protein UspA and related nucleotide-binding p)
Mixed, incl. Potassium ion transport, and Proton-conducting membrane transporter: EAT13216.1 (Potassium-efflux system protein); EAT11160.1 (COG1009 NADH:ubiquinone oxidoreductase subunit 5 (chain L)/Multisubuni); EAT11161.1 (Hypothetical protein); EAT11162.1 (COG0651 Formate hydrogenlyase subunit 3/Multisubunit Na+/H+ antiporter); EAT11163.1 (COG1863 Multisubunit Na+/H+ antiporter, MnhE subunit); EAT11164.1 (Putative pH adaptation potassium efflux system protein F); EAT11165.1 (Hypothetical protein); EAT10698.1 (COG0168 Trk-type K+ transport systems, membrane components); TrkA (COG0569 K+ transport systems, NAD-binding component); EAT11363.1 (Putative NAD(P)H oxidoreductase); EAT11364.1 (Glutathione-regulated potassium-efflux system protein KefC); EAT12662.1 (Possible transcriptional activator of LysR family protein); EAT12663.1 (COG1009 NADH:ubiquinone oxidoreductase subunit 5 (chain L)/Multisubuni); EAT12664.1 (COG3002 Uncharacterized protein conserved in bacteria); EAT12666.1 (Hypothetical protein)
Cation:cation antiporter activity, and Proton-conducting membrane transporter: EAT11160.1 (COG1009 NADH:ubiquinone oxidoreductase subunit 5 (chain L)/Multisubuni); EAT11161.1 (Hypothetical protein); EAT11162.1 (COG0651 Formate hydrogenlyase subunit 3/Multisubunit Na+/H+ antiporter); EAT11163.1 (COG1863 Multisubunit Na+/H+ antiporter, MnhE subunit); EAT11164.1 (Putative pH adaptation potassium efflux system protein F); EAT11165.1 (Hypothetical protein)
Potassium ion transport: EAT13216.1 (Potassium-efflux system protein); EAT10698.1 (COG0168 Trk-type K+ transport systems, membrane components); TrkA (COG0569 K+ transport systems, NAD-binding component); EAT11363.1 (Putative NAD(P)H oxidoreductase); EAT11364.1 (Glutathione-regulated potassium-efflux system protein KefC)
Mixed, incl. PGBD superfamily, and Endomembrane system: lgt (Prolipoprotein diacylglyceryl transferase); EAT11041.1 (COG0730 Predicted permeases); EAT11042.1 (Hypothetical protein); EAT11043.1 (COG2989 Uncharacterized protein conserved in bacteria); EAT11044.1 (COG3108 Uncharacterized protein conserved in bacteria)
Mixed, incl. RND efflux pump, membrane fusion protein, and Multidrug efflux transporter AcrB TolC docking domain, DN/DC subdomains: EAT13307.1 (Hypothetical protein); EAT13308.1 (Hypothetical protein); EAT13309.1 (COG4591 ABC-type transport system, involved in lipoprotein release, pe); lolD (Lipoprotein releasing system, ATP-binding protein LolD); EAT13422.1 (COG0841 Cation/multidrug efflux pump); EAT13423.1 (Putative HlyD-like secretion protein); EAT13437.1 (Heavy metal efflux pump, CzcA family protein); EAT13438.1 (Possible RND divalent metal cation efflux membrane fusion protein CzcB); EAT13439.1 (Hypothetical protein); EAT11003.1 (COG0841 Cation/multidrug efflux pump); EAT11004.1 (COG0845 Membrane-fusion protein); EAT11005.1 (COG1309 Transcriptional regulator); EAT12092.1 (Nucleic acid binding protein); EAT12094.1 (Hypothetical protein); EAT12095.1 (Putative cation efflux system protein); EAT12096.1 (Co/Zn/Cd efflux system membrane component); EAT12115.1 (AcrB/AcrD/AcrF family protein); EAT12116.1 (Efflux transporter, RND family, MFP subunit subfamily protein); EAT12193.1 (Hypothetical protein); EAT12194.1 (AcrB/AcrD/AcrF family protein); EAT12195.1 (AcrA/AcrE family protein); EAT11440.1 (Hypothetical protein); leuS (leucyl-tRNA synthetase); EAT11596.1 (Hypothetical protein); zapE (Hypothetical protein); EAT11646.1 (Hypothetical protein); EAT11647.1 (COG3105 Uncharacterized protein conserved in bacteria); EAT11650.1 (Hypothetical protein); katG (Catalase/peroxidase); EAT11652.1 (ABC transporter, ATP-binding protein); EAT11653.1 (Hypothetical protein); EAT11654.1 (Hypothetical protein); EAT13657.1 (Hypothetical secretion protein); EAT13953.1 (Transporter, AcrB/AcrD/AcrF family protein); EAT13954.1 (Putative multidrug resistance protein (substrate binding lipoprotein)); EAT13955.1 (Hypothetical protein); EAT12778.1 (Hypothetical protein); EAT12779.1 (Hypothetical protein); EAT12780.1 (COG3495 Uncharacterized protein conserved in bacteria); EAT12781.1 (COG1136 ABC-type antimicrobial peptide transport system, ATPase compon); EAT12782.1 (Hypothetical protein); EAT12646.1 (AcrB/AcrD/AcrF family protein); EAT12647.1 (HlyD family-related protein); EAT12392.1 (COG1538 Outer membrane protein); EAT12452.1 (Hypothetical protein); EAT12453.1 (Efflux transporter, RND family, MFP subunit subfamily protein)
RND efflux pump, membrane fusion protein, and Multidrug efflux transporter AcrB TolC docking domain, DN/DC subdomains: EAT13422.1 (COG0841 Cation/multidrug efflux pump); EAT13423.1 (Putative HlyD-like secretion protein); EAT13437.1 (Heavy metal efflux pump, CzcA family protein); EAT13438.1 (Possible RND divalent metal cation efflux membrane fusion protein CzcB); EAT13439.1 (Hypothetical protein); EAT11003.1 (COG0841 Cation/multidrug efflux pump); EAT11004.1 (COG0845 Membrane-fusion protein); EAT11005.1 (COG1309 Transcriptional regulator); EAT12092.1 (Nucleic acid binding protein); EAT12094.1 (Hypothetical protein); EAT12095.1 (Putative cation efflux system protein); EAT12096.1 (Co/Zn/Cd efflux system membrane component); EAT12115.1 (AcrB/AcrD/AcrF family protein); EAT12116.1 (Efflux transporter, RND family, MFP subunit subfamily protein); EAT12193.1 (Hypothetical protein); EAT12194.1 (AcrB/AcrD/AcrF family protein); EAT12195.1 (AcrA/AcrE family protein); EAT11440.1 (Hypothetical protein); EAT13657.1 (Hypothetical secretion protein); EAT13953.1 (Transporter, AcrB/AcrD/AcrF family protein); EAT13954.1 (Putative multidrug resistance protein (substrate binding lipoprotein)); EAT13955.1 (Hypothetical protein); EAT12646.1 (AcrB/AcrD/AcrF family protein); EAT12647.1 (HlyD family-related protein); EAT12392.1 (COG1538 Outer membrane protein); EAT12452.1 (Hypothetical protein); EAT12453.1 (Efflux transporter, RND family, MFP subunit subfamily protein)
RND efflux pump, membrane fusion protein, and Multidrug efflux transporter AcrB TolC docking domain, DN/DC subdomains: EAT13422.1 (COG0841 Cation/multidrug efflux pump); EAT13423.1 (Putative HlyD-like secretion protein); EAT13437.1 (Heavy metal efflux pump, CzcA family protein); EAT13438.1 (Possible RND divalent metal cation efflux membrane fusion protein CzcB); EAT13439.1 (Hypothetical protein); EAT11003.1 (COG0841 Cation/multidrug efflux pump); EAT11004.1 (COG0845 Membrane-fusion protein); EAT11005.1 (COG1309 Transcriptional regulator); EAT12115.1 (AcrB/AcrD/AcrF family protein); EAT12116.1 (Efflux transporter, RND family, MFP subunit subfamily protein); EAT13657.1 (Hypothetical secretion protein); EAT13953.1 (Transporter, AcrB/AcrD/AcrF family protein); EAT13954.1 (Putative multidrug resistance protein (substrate binding lipoprotein)); EAT13955.1 (Hypothetical protein); EAT12646.1 (AcrB/AcrD/AcrF family protein); EAT12647.1 (HlyD family-related protein); EAT12392.1 (COG1538 Outer membrane protein); EAT12452.1 (Hypothetical protein); EAT12453.1 (Efflux transporter, RND family, MFP subunit subfamily protein)
RND efflux pump, membrane fusion protein, and Multidrug efflux transporter AcrB TolC docking domain, DN/DC subdomains: EAT13422.1 (COG0841 Cation/multidrug efflux pump); EAT13423.1 (Putative HlyD-like secretion protein); EAT12115.1 (AcrB/AcrD/AcrF family protein); EAT12116.1 (Efflux transporter, RND family, MFP subunit subfamily protein); EAT13657.1 (Hypothetical secretion protein); EAT13953.1 (Transporter, AcrB/AcrD/AcrF family protein); EAT13954.1 (Putative multidrug resistance protein (substrate binding lipoprotein)); EAT13955.1 (Hypothetical protein); EAT12646.1 (AcrB/AcrD/AcrF family protein); EAT12647.1 (HlyD family-related protein); EAT12392.1 (COG1538 Outer membrane protein); EAT12452.1 (Hypothetical protein); EAT12453.1 (Efflux transporter, RND family, MFP subunit subfamily protein)
beta-Lactam resistance: EAT13422.1 (COG0841 Cation/multidrug efflux pump); EAT13423.1 (Putative HlyD-like secretion protein); EAT13657.1 (Hypothetical secretion protein); EAT12646.1 (AcrB/AcrD/AcrF family protein); EAT12647.1 (HlyD family-related protein); EAT12392.1 (COG1538 Outer membrane protein)
Mixed, incl. Lipoprotein transport, and Lipopolysaccharide binding: EAT13307.1 (Hypothetical protein); EAT13308.1 (Hypothetical protein); EAT13309.1 (COG4591 ABC-type transport system, involved in lipoprotein release, pe); lolD (Lipoprotein releasing system, ATP-binding protein LolD); leuS (leucyl-tRNA synthetase); EAT11596.1 (Hypothetical protein); zapE (Hypothetical protein); EAT11646.1 (Hypothetical protein); EAT11647.1 (COG3105 Uncharacterized protein conserved in bacteria); EAT11650.1 (Hypothetical protein); katG (Catalase/peroxidase); EAT11652.1 (ABC transporter, ATP-binding protein); EAT11653.1 (Hypothetical protein); EAT11654.1 (Hypothetical protein); EAT12778.1 (Hypothetical protein); EAT12779.1 (Hypothetical protein); EAT12780.1 (COG3495 Uncharacterized protein conserved in bacteria); EAT12781.1 (COG1136 ABC-type antimicrobial peptide transport system, ATPase compon); EAT12782.1 (Hypothetical protein)
Mixed, incl. Lipoprotein transport, and Haem peroxidase superfamily: EAT11650.1 (Hypothetical protein); katG (Catalase/peroxidase); EAT11652.1 (ABC transporter, ATP-binding protein); EAT11653.1 (Hypothetical protein); EAT11654.1 (Hypothetical protein); EAT12778.1 (Hypothetical protein); EAT12779.1 (Hypothetical protein); EAT12780.1 (COG3495 Uncharacterized protein conserved in bacteria); EAT12781.1 (COG1136 ABC-type antimicrobial peptide transport system, ATPase compon); EAT12782.1 (Hypothetical protein)
Mixed, incl. ABC transporter, lipoprotein release, LolD-like, and Transition metal ion transmembrane transporter activity: EAT12778.1 (Hypothetical protein); EAT12779.1 (Hypothetical protein); EAT12780.1 (COG3495 Uncharacterized protein conserved in bacteria); EAT12781.1 (COG1136 ABC-type antimicrobial peptide transport system, ATPase compon); EAT12782.1 (Hypothetical protein)
Mixed, incl. Haem peroxidase superfamily, and Carotenoid metabolic process: EAT11650.1 (Hypothetical protein); katG (Catalase/peroxidase); EAT11652.1 (ABC transporter, ATP-binding protein); EAT11653.1 (Hypothetical protein); EAT11654.1 (Hypothetical protein)
Mixed, incl. Lipoprotein transport, and Lipopolysaccharide binding: EAT13307.1 (Hypothetical protein); EAT13308.1 (Hypothetical protein); EAT13309.1 (COG4591 ABC-type transport system, involved in lipoprotein release, pe); lolD (Lipoprotein releasing system, ATP-binding protein LolD); leuS (leucyl-tRNA synthetase); EAT11647.1 (COG3105 Uncharacterized protein conserved in bacteria)
Mixed, incl. tRNA threonylcarbamoyladenosine modification, and Band 7 domain: TsaB (Hypothetical protein); ftsH (Cell division protein FtsH); tsaD (O-sialoglycoprotein endopeptidase); tsaC (Sua5/YciO/YrdC/YwlC family protein); EAT12287.1 (COG3242 Uncharacterized protein conserved in bacteria); HflC (Protease subunit HflC); HflK (HflK protein); hflX (Probable GTP-binding protein); hfq (Uncharacterized host factor I protein); miaA (tRNA delta(2)-isopentenylpyrophosphate transferase); EAT12294.1 (COG0860 N-acetylmuramoyl-L-alanine amidase); TsaE (Hypothetical protein); nnrE (Hypothetical protein); queG (Iron-sulfur cluster binding protein, putative)
Mostly uncharacterized, incl. Conserved hypothetical protein CHP02001, and Sulfite exporter TauE/SafE: EAT10979.1 (Histidine triad family protein VC2075); EAT10980.1 (COG3146 Uncharacterized protein conserved in bacteria); EAT11573.1 (COG0500 SAM-dependent methyltransferases); EAT11574.1 (COG1028 Dehydrogenases with different specificities (related to short-); EAT11575.1 (COG1047 FKBP-type peptidyl-prolyl cis-trans isomerases 2); EAT11576.1 (Hypothetical protein); EAT12176.1 (COG0695 Glutaredoxin and related proteins); EAT12177.1 (Hypothetical protein); EAT12178.1 (COG0545 FKBP-type peptidyl-prolyl cis-trans isomerases 1); EAT12570.1 (COG3803 Uncharacterized protein conserved in bacteria); EAT11204.1 (COG4775 Outer membrane protein/protective antigen OMA87); EAT11208.1 (Hypothetical protein); EAT11170.1 (Fatty acid cis/trans isomerase); EAT11602.1 (Hypothetical protein); EAT11603.1 (Hypothetical protein); EAT13656.1 (Hypothetical protein); EAT13658.1 (Hypothetical protein); EAT13768.1 (Putative D-cysteine desulfhydrase, PLP-dependent enzyme); EAT13769.1 (Hypothetical protein); EAT13787.1 (tRNA-(ms(2)io(6)a)-hydroxylase); EAT13788.1 (Hypothetical protein); EAT11994.1 (COG3713 Outer membrane protein V); EAT11995.1 (CBS domain containing membrane protein); EAT12796.1 (Membrane protein); EAT12858.1 (Hypothetical protein); EAT12859.1 (Hypothetical protein); EAT12861.1 (COG1226 Kef-type K+ transport systems, predicted NAD-binding component); EAT11323.1 (Putative orphan protein); EAT11324.1 (Putative mechanosensitive channel protein (MscS family)); EAT11325.1 (COG2252 Permeases); EAT12644.1 (Putative transmembrane protein); EAT12645.1 (Putative hydrolase/phosphatase protein); EAT12649.1 (Hypothetical protein); EAT11038.1 (Thioesterase family protein); EAT12303.1 (Hypothetical protein)
Mixed, incl. Lipid oxidation, and Domain in cystathionine beta-synthase and other proteins.: EAT10979.1 (Histidine triad family protein VC2075); EAT10980.1 (COG3146 Uncharacterized protein conserved in bacteria); EAT11573.1 (COG0500 SAM-dependent methyltransferases); EAT11574.1 (COG1028 Dehydrogenases with different specificities (related to short-); EAT11575.1 (COG1047 FKBP-type peptidyl-prolyl cis-trans isomerases 2); EAT11576.1 (Hypothetical protein); EAT12570.1 (COG3803 Uncharacterized protein conserved in bacteria); EAT11602.1 (Hypothetical protein); EAT11603.1 (Hypothetical protein); EAT13768.1 (Putative D-cysteine desulfhydrase, PLP-dependent enzyme); EAT13769.1 (Hypothetical protein); EAT13787.1 (tRNA-(ms(2)io(6)a)-hydroxylase); EAT13788.1 (Hypothetical protein); EAT11994.1 (COG3713 Outer membrane protein V); EAT11995.1 (CBS domain containing membrane protein); EAT12796.1 (Membrane protein); EAT11323.1 (Putative orphan protein); EAT11324.1 (Putative mechanosensitive channel protein (MscS family)); EAT11325.1 (COG2252 Permeases); EAT11038.1 (Thioesterase family protein)
Mixed, incl. Lipid oxidation, and Domain in cystathionine beta-synthase and other proteins.: EAT11602.1 (Hypothetical protein); EAT11603.1 (Hypothetical protein); EAT13768.1 (Putative D-cysteine desulfhydrase, PLP-dependent enzyme); EAT13769.1 (Hypothetical protein); EAT13787.1 (tRNA-(ms(2)io(6)a)-hydroxylase); EAT13788.1 (Hypothetical protein); EAT11994.1 (COG3713 Outer membrane protein V); EAT11995.1 (CBS domain containing membrane protein); EAT11323.1 (Putative orphan protein); EAT11324.1 (Putative mechanosensitive channel protein (MscS family)); EAT11325.1 (COG2252 Permeases); EAT11038.1 (Thioesterase family protein)
Mixed, incl. Band 7 domain, and ATP-dependent peptidase activity: ftsH (Cell division protein FtsH); HflC (Protease subunit HflC); HflK (HflK protein); hflX (Probable GTP-binding protein); hfq (Uncharacterized host factor I protein); miaA (tRNA delta(2)-isopentenylpyrophosphate transferase)
Mixed, incl. Permease family, and Mechanosensitive ion channel MscS, conserved site: EAT11602.1 (Hypothetical protein); EAT11603.1 (Hypothetical protein); EAT11994.1 (COG3713 Outer membrane protein V); EAT11995.1 (CBS domain containing membrane protein); EAT11323.1 (Putative orphan protein); EAT11324.1 (Putative mechanosensitive channel protein (MscS family)); EAT11325.1 (COG2252 Permeases)
Mixed, incl. Acyl-CoA thioester hydrolase YbgC/YbaW family, and Carbon-sulfur lyase activity: EAT13768.1 (Putative D-cysteine desulfhydrase, PLP-dependent enzyme); EAT13769.1 (Hypothetical protein); EAT13787.1 (tRNA-(ms(2)io(6)a)-hydroxylase); EAT13788.1 (Hypothetical protein); EAT11038.1 (Thioesterase family protein)
Mixed, incl. Cytoskeleton, and Mycolic acid cyclopropane synthetase: EAT10979.1 (Histidine triad family protein VC2075); EAT10980.1 (COG3146 Uncharacterized protein conserved in bacteria); EAT11573.1 (COG0500 SAM-dependent methyltransferases); EAT11574.1 (COG1028 Dehydrogenases with different specificities (related to short-); EAT11575.1 (COG1047 FKBP-type peptidyl-prolyl cis-trans isomerases 2); EAT11576.1 (Hypothetical protein); EAT12570.1 (COG3803 Uncharacterized protein conserved in bacteria); EAT12796.1 (Membrane protein)
Mixed, incl. Conserved hypothetical protein CHP02001, and Sulfite exporter TauE/SafE: EAT12176.1 (COG0695 Glutaredoxin and related proteins); EAT12177.1 (Hypothetical protein); EAT12178.1 (COG0545 FKBP-type peptidyl-prolyl cis-trans isomerases 1); EAT11204.1 (COG4775 Outer membrane protein/protective antigen OMA87); EAT11208.1 (Hypothetical protein); EAT11170.1 (Fatty acid cis/trans isomerase); EAT13656.1 (Hypothetical protein); EAT13658.1 (Hypothetical protein); EAT12858.1 (Hypothetical protein); EAT12859.1 (Hypothetical protein); EAT12861.1 (COG1226 Kef-type K+ transport systems, predicted NAD-binding component); EAT12644.1 (Putative transmembrane protein); EAT12645.1 (Putative hydrolase/phosphatase protein); EAT12649.1 (Hypothetical protein); EAT12303.1 (Hypothetical protein)
Mixed, incl. Conserved hypothetical protein CHP02001, and Glutaredoxin active site: EAT12176.1 (COG0695 Glutaredoxin and related proteins); EAT12177.1 (Hypothetical protein); EAT12178.1 (COG0545 FKBP-type peptidyl-prolyl cis-trans isomerases 1); EAT11204.1 (COG4775 Outer membrane protein/protective antigen OMA87); EAT11208.1 (Hypothetical protein); EAT11170.1 (Fatty acid cis/trans isomerase); EAT12644.1 (Putative transmembrane protein); EAT12645.1 (Putative hydrolase/phosphatase protein); EAT12649.1 (Hypothetical protein); EAT12303.1 (Hypothetical protein)
Mixed, incl. Glutaredoxin active site, and Peptidyl-prolyl cis-trans isomerase, FKBP-type, N-terminal domain superfamily: EAT12176.1 (COG0695 Glutaredoxin and related proteins); EAT12177.1 (Hypothetical protein); EAT12178.1 (COG0545 FKBP-type peptidyl-prolyl cis-trans isomerases 1); EAT11170.1 (Fatty acid cis/trans isomerase); EAT12303.1 (Hypothetical protein)
Conserved hypothetical protein CHP02001, and Phosphoglycolate phosphatase activity: EAT11204.1 (COG4775 Outer membrane protein/protective antigen OMA87); EAT11208.1 (Hypothetical protein); EAT12644.1 (Putative transmembrane protein); EAT12645.1 (Putative hydrolase/phosphatase protein); EAT12649.1 (Hypothetical protein)
Cell death, and Cation transmembrane transporter activity: EAT11388.1 (LrgA family protein); EAT11389.1 (LrgB-like protein); EAT11391.1 (Hypothetical protein); EAT11969.1 (Hypothetical protein); EAT11970.1 (Cation transporter, CDF family protein)
Mixed, incl. Ubiquinone, and Protein flavinylation: EAT13238.1 (Hypothetical protein); mfd (Transcription-repair coupling factor); nqrA (Na(+)-translocating NADH-quinone reductase subunit A); nqrB (Na(+)-translocating NADH-quinone reductase subunit B); nqrC (Na(+)-translocating NADH-quinone reductase subunit C); nqrD (NADH-ubiquinone oxidoreductase); nqrE (Na(+)-translocating NADH-quinone reductase subunit E); nqrF (Na(+)-translocating NADH-quinone reductase subunit F); EAT13289.1 (COG0679 Predicted permeases); EAT13290.1 (Hypothetical protein); EAT13291.1 (Thiamine biosynthesis lipoprotein ApbE); NqrM (COG2991 Uncharacterized protein conserved in bacteria); EAT11007.1 (COG0491 Zn-dependent hydrolases, including glyoxylases); ApbC (ATPase involved in chromosome partitioning); EAT13503.1 (Hypothetical protein); EAT13505.1 (Hypothetical protein); rnfA (Predicted NADH:ubiquinone oxidoreductase, subunit RnfA); rnfB (Predicted NADH:ubiquinone oxidoreductase, subunit RnfB); rnfC (Electron transport complex protein RnfC); rnfD (Predicted NADH:ubiquinone oxidoreductase, subunit RnfD); rnfG (Predicted NADH:ubiquinone oxidoreductase, subunit RnfG); rnfE (NADH-ubiquinone oxidoreductase); nth (Endonuclease III); GloA (COG0346 Lactoylglutathione lyase and related lyases); EAT13517.1 (Hypothetical protein); gloB (Probable hydroxyacylglutathione hydrolase); EAT12695.1 (COG0733 Na+-dependent transporters of the SNF family); EAT12696.1 (COG2867 Oligoketide cyclase/lipid transport protein); EAT12697.1 (COG2914 Uncharacterized protein conserved in bacteria); EAT12356.1 (COG3536 Uncharacterized protein conserved in bacteria)
